Protein modification > phosphorylation > protein serine/threonine phosphatase superfamily > PPP Fe-Zn-dependent phosphatase families > PP2A-class  phosphatase complexes > regulatory component B2
Durio zibethinus, MapMan bin assignment (PLAZA 5.0)

Identifier: 18.4.25.1.2.4
Parent bin: Protein modification > phosphorylation > protein serine/threonine phosphatase superfamily > PPP Fe-Zn-dependent phosphatase families > PP2A-class  phosphatase complexes

Genes assigned to this bin (7):
- Duzib052G0124
- Duzib128G1552
- Duzib133G0365
- Duzib138G0430
- Duzib151G0164
- Duzib151G0997
- Duzib177G0707
